Drug metabolism - cytochrome P450 in Klebsiella quasivariicola
Subsystem of 2026240.29 (emmamglass/ProbioticsAndWomensHealth), a genome-scale metabolic model of Klebsiella quasivariicola. It holds 11 reactions and 32 genes.
The model file names no subsystems; reactions are grouped by the subsystem or pathway that their identifiers have in BiGG, VMH, KEGG or MetaCyc, so a group may be only a fragment of its pathway.
The model names genes by KEGG entries, such as kpp:A79E_0249. These are probably homologs, not this organism's own genes.

1. 4-Glutathionyl Cyclophosphamide Hydrolase, EC 2.5.1.18
   Aldophosphamide + GSH ⇌ 4-Glutathionyl cyclophosphamide + H2O  (cytosol)
   Genes: kpp:A79E_0249 or palh:B1H58_06770 or kpv:KPNIH29_08740 or kqv:B8P98_08315 or rei:IE4771_CH02449 or merd:EB233_03965 or mrm:A7982_02346 or thk:CCZ27_17720 or noe:CLI64_17800 or hoh:Hoch_1299 or sjp:SJA_C1-19860 or hsi:BOX17_13615 or kqv:B8P98_12625 or thi:THI_2919 or kqv:B8P98_25890 or reh:H16_B0522

2. 2-phenyl-1,3-propanediol monocarbamate:NAD+ oxidoreductase, EC 1.1.1.1
   2-Phenyl-1,3-propanediol monocarbamate + NAD ⇌ 3-Carbamoyl-2-phenylpropionaldehyde + NADH + H+  (cytosol)
   Genes: kpn:KPN_01853 or paj:PAJ_1939 or reh:H16_B1699 or fla:SY85_15740 or esi:Exig_1536 or kqv:B8P98_12725 or trb:HB776_05105 or rpb:RPB_0946 or brh:RBRH_00012 or hya:HY04AAS1_1631 or bxe:Bxe_C1266 or kqv:B8P98_27300 or nen:NCHU2750_03280

3. 3-carbamoyl-2-phenylpropionaldehyde:NAD+ oxidoreductase, EC 1.2.1.5
   H2O + NAD + 3-Carbamoyl-2-phenylpropionaldehyde ⇌ 3-Carbamoyl-2-phenylpropionic acid + NADH + 2 H+  (cytosol)
   Genes: rhb:NY08_3164

4. 4-hydroxy-5-phenyltetrahydro-1,3-oxazin-2-one:NAD+ oxidoreductase, EC 1.1.1.1
   4-Hydroxy-5-phenyltetrahydro-1,3-oxazin-2-one + NAD → 5-Phenyl-1,3-oxazinane-2,4-dione + NADH + H+  (cytosol)
   Genes: kpn:KPN_01853 or paj:PAJ_1939 or reh:H16_B1699 or fla:SY85_15740 or esi:Exig_1536 or kqv:B8P98_12725 or trb:HB776_05105 or rpb:RPB_0946 or brh:RBRH_00012 or hya:HY04AAS1_1631 or bxe:Bxe_C1266 or kqv:B8P98_27300 or nen:NCHU2750_03280

5. alcophosphamide:NAD+ oxidoreductase, EC 1.1.1.1
   NADH + H+ + Aldophosphamide ⇌ Alcophosphamide + NAD  (cytosol)
   Genes: kpn:KPN_01853 or paj:PAJ_1939 or reh:H16_B1699 or fla:SY85_15740 or esi:Exig_1536 or kqv:B8P98_12725 or trb:HB776_05105 or rpb:RPB_0946 or brh:RBRH_00012 or hya:HY04AAS1_1631 or bxe:Bxe_C1266 or kqv:B8P98_27300 or nen:NCHU2750_03280

6. tamoxifen,NADPH:oxygen oxidoreductase (N-oxide-forming), EC 1.14.13.8
   Tamoxifen + NADPH + O2 ⇌ Tamoxifen N-oxide + H2O + NADP  (cytosol)
   Genes: slv:SLIV_37305

7. carboxyphosphamide:NAD+ oxidoreductase, EC 1.2.1.5
   H2O + NAD + Aldophosphamide ⇌ Carboxyphosphamide + NADH + 2 H+  (cytosol)
   Genes: rhb:NY08_3164

8. carboxyphosphamide:NADP+ oxidoreductase, EC 1.2.1.5
   H2O + NADP + Aldophosphamide ⇌ NADPH + 2 H+ + Carboxyphosphamide  (cytosol)
   Genes: rhb:NY08_3164

9. Demethylcitalopram:Oxygen Oxidoreductase(Deaminating)(Flavin-Containing), EC 1.4.3.4
   Demethylcitalopram + H2O + O2 → Citalopram aldehyde + H2O2 + Methanamine  (cytosol)
   Genes: gak:X907_2014

10. Citalopram:oxygen oxidoreductase(deaminating)(flavin-containing), EC 1.4.3.4
   Citalopram + H2O + O2 ⇌ (CH3)2NH + H2O2 + Citalopram aldehyde  (cytosol)
   Genes: gak:X907_2014

11. Didemethylcitalopram:Oxygen Oxidoreductase(Deaminating)(Flavin-Containing), EC 1.4.3.4
   Didemethylcitalopram + H2O + O2 → NH3 + H2O2 + Citalopram aldehyde  (cytosol)
   Genes: gak:X907_2014

Genes: kpp:A79E_0249, palh:B1H58_06770, kpv:KPNIH29_08740, kqv:B8P98_08315, rei:IE4771_CH02449, merd:EB233_03965, mrm:A7982_02346, thk:CCZ27_17720, noe:CLI64_17800, hoh:Hoch_1299, sjp:SJA_C1-19860, hsi:BOX17_13615, kqv:B8P98_12625, thi:THI_2919, kqv:B8P98_25890, reh:H16_B0522, kpn:KPN_01853, paj:PAJ_1939, reh:H16_B1699, fla:SY85_15740, esi:Exig_1536, kqv:B8P98_12725, trb:HB776_05105, rpb:RPB_0946, brh:RBRH_00012, hya:HY04AAS1_1631, bxe:Bxe_C1266, kqv:B8P98_27300, nen:NCHU2750_03280, slv:SLIV_37305, rhb:NY08_3164, gak:X907_2014